Type VI secretion system in Aquaspirillum LM1

Genome GCF_002002905.1 (Betaproteobacteria); 1 of 25 orthologous groups present.

- PAAR, Type VI secretion system tip component, contains N-terminal Pro-Ala-Ala-Arg (PAAR) domain (COG4104): BXU06_RS00515 (WP_077296006.1, 100 aa)
Not found in this genome: TssA (COG3515), TssB (COG3516), TssC (COG3517), TssD (COG3157), TssE (COG3518), TssF (COG3519), TssG (COG3520), TssI (COG3501), TssJ (COG3521), TssK (COG3522), TssL (COG3455), TssM (COG3523), TssN (COG6047), TssO (COG6048), Fha1 (COG3456), TagF (COG3913), TagJ (COG4455), TagO (COG6040), Tai4 (COG6045), Tsi6 (COG6042), Tsi6 (COG6043), TsiV (COG6046), Tae4 (COG6044), VasL (COG6041)
